MapMan bin: Multi-process regulation > phosphatidylinositol and inositol phosphate system > biosynthesis > inositol phosphate kinase activities > inositol trisphosphate kinase (ITPK4)
Species: Brassica oleracea
Database: MapMan bin assignment (PLAZA 5.0)
Identifier: 27.5.1.5.4
Parent bin: Multi-process regulation > phosphatidylinositol and inositol phosphate system > biosynthesis > inositol phosphate kinase activities

Genes assigned to this bin (1):
- BolC4t22120H
